Organism: Zostera marina
Source: MapMan bin assignment (PLAZA 5.0)

Genes assigned to this bin (1):
- Zosma01g35870

MapMan bin: RNA biosynthesis > transcriptional regulation > C2C2 transcription factor superfamily > GATA trancription factor families > transcription factor (D-GATA)
Identifier: 15.5.1.3.3
Parent bin: RNA biosynthesis > transcriptional regulation > C2C2 transcription factor superfamily > GATA trancription factor families
